Pathway: Teichoic acid biosynthesis - Luteimonas chenhongjianii
KEGG pathway lum00552
Organism: Luteimonas chenhongjianii (Prokaryotes > Bacteria > other Gammaproteobacteria > Luteimonas)
Projected from a reference pathway through KEGG orthologs, so not all of it need apply to this organism.
Only part of this genome's gene assignments is listed here.
Class: Metabolism > Glycan biosynthesis and metabolism

Teichoic acids (TAs) are a class of cell surface glycopolymers found in the cell wall of Gram-positive bacteria. They are anionic polymers consisting of glycerol phosphate (GroP) or ribitol phosphate (RboP) repeat units linked by phosphodiester bonds. There are two types of teichoic acids: wall teichoic acid (WTA), which is attached to peptidoglycan by a disaccharide linkage unit, and lipoteichoic acid (LTA), which is attached to the plasma membrane by the Glc-DAG anchor. The repat units of both WTA and LTA may further be modified by glycosyl residues and/or D-alanine esters, generating structural variations.

Reactions:
* di-trans,poly-cis-Undecaprenyl diphosphate => di-trans,poly-cis-Undecaprenyl phosphate. di-trans,poly-cis-Undecaprenyl diphosphate + H2O <=> di-trans,poly-cis-Undecaprenyl phosphate + Orthophosphate (R05627, EC 3.6.1.27). Catalysed by undecaprenyl-diphosphatase: CNR27_02760.
